Pathway: Tryptophan metabolism - Methylocaldum marinum
KEGG pathway mmai00380
Organism: Methylocaldum marinum (Prokaryotes > Bacteria > other Gammaproteobacteria > Methylocaldum)
Genes are placed on KEGG's reference pathway by orthology. The organism may not use every step.
Class: Metabolism > Amino acid metabolism

Tryptophan metabolism, tryptophan => kynurenine => 2-aminomuconate (module M00038, partly present)
1. L-Tryptophan => L-Formylkynurenine. L-Tryptophan + Oxygen <=> L-Formylkynurenine (R00678, EC 1.13.11.11). Catalysed by tryptophan 2,3-dioxygenase: sS8_0044.
2. L-Formylkynurenine => L-Kynurenine. Reaction R01959. No gene is listed for this step.
3. L-Kynurenine => 3-Hydroxy-L-kynurenine. L-Kynurenine + Oxygen + NADPH + H+ <=> 3-Hydroxy-L-kynurenine + NADP+ + H2O (R01960, EC 1.14.13.9). Catalysed by kynurenine 3-monooxygenase: sS8_3499.
4. 3-Hydroxy-L-kynurenine => 3-Hydroxyanthranilate. 3-Hydroxy-L-kynurenine + H2O <=> 3-Hydroxyanthranilate + L-Alanine (R02668, EC 3.7.1.3). Catalysed by kynureninase: sS8_3500.
5. 3-Hydroxyanthranilate => 2-Amino-3-carboxymuconate semialdehyde. 3-Hydroxyanthranilate + Oxygen <=> 2-Amino-3-carboxymuconate semialdehyde (R02665, EC 1.13.11.6). Catalysed by 3-hydroxyanthranilate 3,4-dioxygenase: sS8_3504.
6. 2-Amino-3-carboxymuconate semialdehyde => 2-Aminomuconate semialdehyde. 2-Amino-3-carboxymuconate semialdehyde <=> 2-Aminomuconate semialdehyde + CO2 (R04323, EC 4.1.1.45). Catalysed by aminocarboxymuconate-semialdehyde decarboxylase: sS8_3502.
7. 2-Aminomuconate semialdehyde => 2-Aminomuconate. 2-Aminomuconate semialdehyde + NAD+ + H2O <=> 2-Aminomuconate + H+ + NADH (R03889, EC 1.2.1.32). Catalysed by aminomuconate-semialdehyde/2-hydroxymuconate-6-semialdehyde dehydrogenase: sS8_3506.

Further reactions
  3-Hydroxyanthranilate => Cinnavalininate. 2 3-Hydroxyanthranilate + 4 Oxygen <=> Cinnavalininate + 2 Superoxide + 2 Hydrogen peroxide + 2 H+ (R02670, EC 1.11.1.6). Catalysed by catalase: sS8_5367.
  Indole-3-acetaldehyde => Indole-3-acetate. Indole-3-acetaldehyde + NAD+ + H2O <=> Indole-3-acetate + NADH + H+ (R02678, EC 1.2.1.3). Catalysed by aldehyde dehydrogenase (NAD+): sS8_0817.
  L-Formylkynurenine => Formylanthranilate. L-Formylkynurenine + H2O <=> Formylanthranilate + L-Alanine (R03936, EC 3.7.1.3). Catalysed by kynureninase: sS8_3500.
  L-Kynurenine => Anthranilate. L-Kynurenine + H2O <=> Anthranilate + L-Alanine (R00987, EC 3.7.1.3). Catalysed by kynureninase: sS8_3500.
  2-Oxoadipate => Glutaryl-CoA. 2-Oxoadipate + CoA + NAD+ <=> Glutaryl-CoA + CO2 + NADH + H+ (R01933, EC 1.2.1.-). Catalysed by dihydrolipoyl dehydrogenase: sS8_5310; 2-oxoglutarate dehydrogenase E2 component (dihydrolipoamide succinyltransferase): sS8_2620.
  Acetoacetyl-CoA => Acetyl-CoA. 2 Acetyl-CoA <=> CoA + Acetoacetyl-CoA (R00238, EC 2.3.1.9). Catalysed by acetyl-CoA C-acetyltransferase: sS8_1417.
  2-Aminomuconate => gamma-Oxalocrotonate. 2-Aminomuconate + H2O <=> gamma-Oxalocrotonate + Ammonia (R03887, EC 3.5.99.5). Catalysed by 2-aminomuconate deaminase: sS8_3505.
  5-Hydroxyindoleacetaldehyde => 5-Hydroxyindoleacetate. 5-Hydroxyindoleacetaldehyde + NAD+ + H2O <=> 5-Hydroxyindoleacetate + H+ + NADH (R04903, EC 1.2.1.3). Catalysed by aldehyde dehydrogenase (NAD+): sS8_0817.
